Organism: Aureliella helgolandensis. Proteins placed by automatic annotation (unreviewed entries).

Sub-pathway: (S)-dihydroorotate from bicarbonate
Step 1 of 3: carbamoyl-phosphate synthase (glutamine-hydrolyzing) (EC 6.3.5.5); glutaminase (EC 3.5.1.2). Genes: carA (Q31a_16150, A0A518G3Z2)
  hydrogencarbonate + L-glutamine + 2 ATP + H2O = carbamoyl phosphate + L-glutamate + 2 ADP + phosphate + 2 H(+) [RHEA:18633]
  L-glutamine + H2O = L-glutamate + NH4(+) [RHEA:15889]
Step 1 of 3: carbamoyl-phosphate synthase (glutamine-hydrolyzing) (EC 6.3.5.5); carbamoyl-phosphate synthase (ammonia) (EC 6.3.4.16). Genes: carB (Q31a_15500, A0A518G3T5)
  hydrogencarbonate + L-glutamine + 2 ATP + H2O = carbamoyl phosphate + L-glutamate + 2 ADP + phosphate + 2 H(+) [RHEA:18633]
  hydrogencarbonate + NH4(+) + 2 ATP = carbamoyl phosphate + 2 ADP + phosphate + 2 H(+) [RHEA:18029]
Step 2 of 3: aspartate carbamoyltransferase (EC 2.1.3.2). Genes: pyrB_2 (Q31a_62610, A0A518GH28)
  carbamoyl phosphate + L-aspartate = N-carbamoyl-L-aspartate + phosphate + H(+) [RHEA:20013]

Sub-pathway: UMP from orotate
Step 1 of 2: orotate phosphoribosyltransferase (EC 2.4.2.10). Genes: pyrE (Q31a_23460, A0A518G618)
  orotidine 5'-phosphate + diphosphate = orotate + 5-phospho-alpha-D-ribose 1-diphosphate [RHEA:10380]
Step 2 of 2: orotidine-5'-phosphate decarboxylase (EC 4.1.1.23). Genes: pyrF (Q31a_46170, A0A518GCC2)
  orotidine 5'-phosphate + H(+) = UMP + CO2 [RHEA:11596]

Not placed at a step:
Member. Genes: pyrD (Q31a_09490, A0A518G225)
  (S)-dihydroorotate + A = orotate + AH2 [RHEA:18073]
Other members. Genes: pyrB_1 (Q31a_46760, A0A518GCH6), pyrDB_2 (Q31a_48380, A0A518GCZ0)

Pathway: UMP biosynthesis via de novo pathway (pyrimidine metabolism) in Aureliella helgolandensis.
